7,8-dihydroneopterin triphosphate biosynthesis in Fervidicella metallireducens AeB

Class: Cofactor biosynthesis. Proteins placed by automatic annotation (unreviewed entries).

Sub-pathway: 7,8-dihydroneopterin triphosphate from GTP
Step 1 of 1: GTP cyclohydrolase I (EC 3.5.4.16). Genes: folE2 (Q428_02810, A0A017RXF4)
  GTP + H2O = 7,8-dihydroneopterin 3'-triphosphate + formate + H(+) [RHEA:17473]
